D-tagatose 6-phosphate degradation in Jeotgalibacillus alimentarius

Class: Carbohydrate metabolism. Proteins placed by automatic annotation (unreviewed entries).

Sub-pathway: D-glyceraldehyde 3-phosphate and glycerone phosphate from D-tagatose 6-phosphate
Step 1 of 2: tagatose-6-phosphate kinase (EC 2.7.1.144). Genes: KP77_30010 (A0A0C2V4X3)
  D-tagatofuranose 6-phosphate + ATP = D-tagatofuranose 1,6-bisphosphate + ADP + H(+) [RHEA:12420]
